Pathway: Butanoate metabolism - Methylomarinum roseum
KEGG pathway mech00650
Organism: Methylomarinum roseum (Prokaryotes > Bacteria > other Gammaproteobacteria > Methylomarinum)
Derived from the reference map by orthology, which does not show that the pathway is active here.
Class: Metabolism > Carbohydrate metabolism

[Reactions]
  Succinate semialdehyde => Succinate. Succinate semialdehyde + NAD+ + H2O <=> Succinate + NADH + H+ (R00713, EC 1.2.1.16). Catalysed by succinate-semialdehyde dehydrogenase / glutarate-semialdehyde dehydrogenase: Q9L42_007575, Q9L42_007735.
  Succinate semialdehyde => Succinate. Succinate semialdehyde + NADP+ + H2O <=> Succinate + NADPH + H+ (R00714, EC 1.2.1.16, 1.2.1.79). Catalysed by succinate-semialdehyde dehydrogenase / glutarate-semialdehyde dehydrogenase: Q9L42_007575, Q9L42_007735.
  Succinate <=> Fumarate. Quinone + Succinate <=> Hydroquinone + Fumarate (R02164, EC 1.3.5.1). Catalysed by succinate dehydrogenase flavoprotein subunit: sdhA (Q9L42_012830); succinate dehydrogenase iron-sulfur subunit: Q9L42_012835; succinate dehydrogenase cytochrome b subunit: sdhC (Q9L42_012820); succinate dehydrogenase membrane anchor subunit: sdhD (Q9L42_012825).
  Pyruvate => (S)-2-Acetolactate. (S)-2-Acetolactate + CO2 <=> 2 Pyruvate (R00226, EC 2.2.1.6). Catalysed by acetolactate synthase I/II/III large subunit: Q9L42_008935, Q9L42_013350; acetolactate synthase I/III small subunit: ilvN (Q9L42_008940).
  Pyruvate => Acetyl-CoA. 2 Reduced ferredoxin + Acetyl-CoA + CO2 + 2 H+ <=> 2 Oxidized ferredoxin + Pyruvate + CoA (R01196, EC 1.2.7.1). Catalysed by pyruvate ferredoxin oxidoreductase alpha subunit: Q9L42_016990; pyruvate ferredoxin oxidoreductase beta subunit: Q9L42_016985; pyruvate ferredoxin oxidoreductase gamma subunit: Q9L42_016995; pyruvate-ferredoxin/flavodoxin oxidoreductase: nifJ (Q9L42_001080), nifJ (Q9L42_008195).
  (S)-3-Hydroxybutanoyl-CoA <=> Acetoacetyl-CoA. (S)-3-Hydroxybutanoyl-CoA + NAD+ <=> Acetoacetyl-CoA + NADH + H+ (R01975, EC 1.1.1.35). Catalysed by 3-hydroxyacyl-CoA dehydrogenase: Q9L42_013770.
  Glutaconyl-1-CoA => Crotonoyl-CoA. Glutaconyl-1-CoA <=> Crotonoyl-CoA + CO2 (R03028, EC 1.3.8.6, 7.2.4.5). Catalysed by carboxybiotin decarboxylase: Q9L42_001170.
